MapMan bin: RNA biosynthesis > transcriptional regulation > Homeobox  transcription factor superfamily
Species: Solanum lycopersicum
Database: MapMan bin assignment (PLAZA 5.0)
Identifier: 15.5.3
Parent bin: RNA biosynthesis > transcriptional regulation
Child terms with annotated genes: RNA biosynthesis > transcriptional regulation > Homeobox  transcription factor superfamily > transcription factor (HD-ZIP I/II) (37); RNA biosynthesis > transcriptional regulation > Homeobox  transcription factor superfamily > transcription factor (PINTOX) (1); RNA biosynthesis > transcriptional regulation > Homeobox  transcription factor superfamily > transcription factor (NDX) (1); RNA biosynthesis > transcriptional regulation > Homeobox  transcription factor superfamily > transcription factor (zf-HD) (23); RNA biosynthesis > transcriptional regulation > Homeobox  transcription factor superfamily > transcription factor (HD-ZIP III) (5); RNA biosynthesis > transcriptional regulation > Homeobox  transcription factor superfamily > transcription factor (HD-ZIP IV) (45); RNA biosynthesis > transcriptional regulation > Homeobox  transcription factor superfamily > transcription factor (KNOX) (10); RNA biosynthesis > transcriptional regulation > Homeobox  transcription factor superfamily > transcription factor (BEL) (14); RNA biosynthesis > transcriptional regulation > Homeobox  transcription factor superfamily > transcription factor (WOX) (11); RNA biosynthesis > transcriptional regulation > Homeobox  transcription factor superfamily > transcription factor (HOX) (2); RNA biosynthesis > transcriptional regulation > Homeobox  transcription factor superfamily > transcription factor (PHD) (2); RNA biosynthesis > transcriptional regulation > Homeobox  transcription factor superfamily > transcription factor (LD) (3)

RNA biosynthesis > transcriptional regulation > Homeobox  transcription factor superfamily > transcription factor (HD-ZIP I/II) (37):
LOC101264967, Solyc02g077590.1, LOC112940179, Solyc03g034130.4, LOC101262232, LOC101252281, LOC101255883, LOC101252709, LOC101263368, LOC101250869, LOC101264731, LOC101254766, LEJA1, HZ24, Solyc10g150101.1, LOC101246982, LOC101245037, THOM1, LOC101249144, LOC101262734, VAHOX1, LOC101266295, LOC101249931, LOC101264164, Solyc07g062790.1,
LOC101251349, hb-1, LOC101264045, h52, LOC101257770, LOC101251449, Solyc08g083130.4, LOC101256052, LOC101261778, Solyc01g073910.4, LOC101248097, LOC101262661

RNA biosynthesis > transcriptional regulation > Homeobox  transcription factor superfamily > transcription factor (PINTOX) (1):
- LOC101262135 (protein OVEREXPRESSOR OF CATIONIC PEROXIDASE 3)

RNA biosynthesis > transcriptional regulation > Homeobox  transcription factor superfamily > transcription factor (NDX) (1):
- LOC101264065 (nodulin homeobox)

RNA biosynthesis > transcriptional regulation > Homeobox  transcription factor superfamily > transcription factor (zf-HD) (23):
- LOC101253676 (mini zinc finger protein 3)
- LOC101258410 (uncharacterized LOC101258410)
- Solyc01g103830.1
- LOC104647583 (zinc-finger homeodomain protein 1-like)
- LOC101246239 (zinc-finger homeodomain protein 2-like)
- Solyc01g103820.1
- LOC101250097 (zinc-finger homeodomain protein 11-like)
- Solyc03g061620.1
- LOC101267309 (zinc-finger homeodomain protein 10)
- LOC101268347 (zinc-finger homeodomain protein 10)
- LOC101261565 (zinc-finger homeodomain protein 6)
- Solyc01g150155.1
- Solyc04g074990.3
- LOC101268060 (zinc-finger homeodomain protein 9)
- matriochka (mini zinc finger protein)
- Solyc01g103840.1
- Solyc01g103810.1
- Solyc04g080490.4
- Solyc01g150154.1
- LOC101255246 (zinc-finger homeodomain protein 4)
- Solyc05g018740.1
- Solyc05g020000.1
- Solyc02g067330.1

RNA biosynthesis > transcriptional regulation > Homeobox  transcription factor superfamily > transcription factor (HD-ZIP III) (5):
- LOC101259910 (homeobox-leucine zipper protein REVOLUTA)
- LOC101246802 (homeobox-leucine zipper protein ATHB-15)
- Solyc08g066500.4
- LOC101257548 (homeobox-leucine zipper protein ATHB-15)
- LOC101268331 (homeobox-leucine zipper protein ATHB-14-like)

RNA biosynthesis > transcriptional regulation > Homeobox  transcription factor superfamily > transcription factor (HD-ZIP IV) (45):
- LOC101259395 (homeobox-leucine zipper protein PROTODERMAL FACTOR 2)
- Solyc10g006420.4
- Solyc11g022420.3
- Solyc10g018030.3
- Solyc04g025740.2
- Solyc09g060130.1
- Solyc09g066060.3
- LOC101266128 (homeobox-leucine zipper protein HDG1)
- Solyc06g035887.1
- Solyc07g026560.3
- Solyc07g041850.3
- LOC101268611 (homeobox-leucine zipper protein HDG11-like)
- Solyc09g057520.3
- Solyc11g022410.1
- Solyc05g015030.3
- LOC101265103 (homeobox-leucine zipper protein ROC5)
- Solyc09g057540.2
- Solyc09g066070.4
- Solyc11g022430.3
- Solyc09g058997.1
- Solyc07g037910.3
- Solyc12g005830.3
- LOC101253569 (homeobox-leucine zipper protein HDG11)
- Solyc09g066050.2
- Solyc08g062503.1
- Solyc09g057530.2
- Solyc08g062520.2
- Solyc08g062507.1
- Solyc06g035880.1
- Solyc09g060140.3
- Solyc09g060170.1
- Solyc07g026570.1
- LOC101265620 (homeobox-leucine zipper protein MERISTEM L1-like)
- LOC101246729 (homeobox-leucine zipper protein HDG11-like)
- LOC101250616 (homeobox-leucine zipper protein HDG5)
- Solyc06g035883.1
- Solyc06g050160.4
- LOC101265216 (homeobox-leucine zipper protein GLABRA 2)
- LOC101259739 (homeobox-leucine zipper protein HDG11-like)
- LOC101248353 (homeobox-leucine zipper protein ROC8-like)
- CD2 (cutin deficient 2)
- Solyc04g025490.1
- LOC101256132 (homeobox-leucine zipper protein MERISTEM L1)
- Solyc10g018020.3
- LOC101254430 (homeobox-leucine zipper protein HDG8-like)

RNA biosynthesis > transcriptional regulation > Homeobox  transcription factor superfamily > transcription factor (KNOX) (10):
KN1 KN4 LOC101249149 LOC101261052 Solyc03g112735.1 Solyc03g112740.2 T12 T6 THox2 TKn3

RNA biosynthesis > transcriptional regulation > Homeobox  transcription factor superfamily > transcription factor (BEL) (14):
LOC101261811, Solyc02g065490.4, Solyc04g080780.2, LOC100191116, LOC543694, Solyc11g068950.3, Solyc11g069890.3, LOC101245390, Solyc10g086640.3, Solyc04g079830.2, BL2, LOC101244699, LOC101243647, BL3

RNA biosynthesis > transcriptional regulation > Homeobox  transcription factor superfamily > transcription factor (WOX) (11):
Solyc06g072890.3, LOC101266096, LOC101258240, LOC101258516, LOC100301933, wus, LOC101251193, S, LOC101252569, LOC101255167, LOC101253599

RNA biosynthesis > transcriptional regulation > Homeobox  transcription factor superfamily > transcription factor (HOX) (2):
LOC101256269 LOC101265304

RNA biosynthesis > transcriptional regulation > Homeobox  transcription factor superfamily > transcription factor (PHD) (2):
- LOC101259264 (pathogenesis-related homeodomain protein)
- LOC101247266 (PHD-finger family homeodomain protein)

RNA biosynthesis > transcriptional regulation > Homeobox  transcription factor superfamily > transcription factor (LD) (3):
Solyc09g074690.3, Solyc09g074710.2, Solyc09g074730.3
